spermine and spermidine degradation I in Penicillium solitum
Subsystem of Psolitum (Penicillium-GEMs), a genome-scale metabolic model of Penicillium solitum. It holds 3 reactions and 3 genes.
The model file names no subsystems; reactions are grouped by the subsystem or pathway that their identifiers have in BiGG, VMH, KEGG or MetaCyc, so a group may be only a fragment of its pathway.

1. Polyamine oxidase (POLYAMINE-OXIDASE-RXN)
   H2O + N1-acetylspermine + oxygen -> hydrogen peroxide + N1-acetylspermidine + 3-aminopropanal  (CCO-CYTOSOL)
   Genes: PENSP10T00000002720

2. no name ENZRXN-15804 (RXN-12091)
   N1-acetylspermidine + H2O + oxygen -> hydrogen peroxide + putrescine + 3-acetamidopropanal  (CCO-CYTOSOL)
   Genes: PENSP10T00000004079

3. no name SPERMACTRAN-ENZRXN (SPERMACTRAN-RXN)
   spermidine + acetyl-CoA -> H+ + N1-acetylspermidine + CoA  (CCO-CYTOSOL)
   Genes: PENSP10T00000008575

Genes: PENSP10T00000002720, PENSP10T00000004079, PENSP10T00000008575